D-alanine biosynthesis in Luteipulveratus halotolerans

Class: Amino-acid biosynthesis. Proteins placed by automatic annotation (unreviewed entries).

Sub-pathway: D-alanine from L-alanine
Step 1 of 1: alanine racemase (EC 5.1.1.1). Genes: VV01_13530 (A0A0L6CK17)
  L-alanine = D-alanine [RHEA:20249]
